soybean saponin I biosynthesis

Organism: Miscanthus sinensis
Source: MsinensisCyc enzyme list, placed on PMN pathways by enzyme name (computationally predicted pathway/genome database)

Identifier: PWY-5203
Pathway class: Triterpenoid Biosynthesis
Linked pathways: (3S)-2,3-epoxy-2,3-dihydrosqualene -> α-amyrin biosynthesis -> lupeol biosynthesis -> epoxysqualene biosynthesis
Evidence in the reference record: computational

Summary (from the reference record of this pathway):
General background: Saponins are glycosides of triterpenoid (this pathway) or steroidal aglycones (phytosterol biosynthesis (plants)) with a varying number of sugar side chains. Saponins are especially enriched in plant epidermal cells forming a protective surfactant that forms a soapy froth when mixed with water [PMID 12188349]. Found among a wide variety of plants legumes constitute a major source of saponins [PMID 12644640]. The saponins isolated from soybean and other legumes, also referred to as soyasaponins, are derived from triterpenoid aglycones such as soyasapogenol A, B, E, medicagenic acid, hederagenin and bayogenin which have been identified through metabolic profiling [PMID 11830145]. Saponins possess a number of biological activities that have been intensively investigated over the last few decades. Extracts of plants rich on saponins have been demonstrated to have allelopathic, antiflammatory, hemolytic, cholesterol lowering [PMID 10540988] and anticancer properties [PMID 15134504] but are also known to reduce the digestibility in ruminants [PMID 8726748] [PMID 10552705] and to be generally toxic to cold blooded animals and insects. The diversity in conjugation of saponins increases the biological activity of those compounds compared to their aglycone (sapogenin) complements [PMID 11344312]. In addition, saponin has been successfully tested as a cleaning agent for remediation of heavy metal contaminated soils [PMID 12365835]. However, the physiological significance of saponins in plants remains poorly understood and requires further research. About the pathway: The first committed step in the biosynthesis of triterpenoid saponins is the cyclization of 2,3-oxidosqualene, a common intermediate in the biosynthesis of terpenoids that marks both a branching point for phytosterols and triterpenoid biosyntheses [PMID 11510484] and primary (sterols) and secondary (triterpenoids) metabolism [PMID 9746369]. The reaction is carried out by a specific oxidosqualene cyclase (OSC), i.e. β-amyrin synthase (bAS) that catalyzes the formation of β-amyrin and is inducible upon treatment with methyljasmonate [PMID 12721381]. β-amyrin is the central compound that represents another branch point in the saponin biosynthesis and can be converted into at least five different triterpenoid aglycones in legumes [PMID 12492844].The cyclization of 2,3-oxidosqualene can generate more than 80 different skeleton types leading to tetra- and pentacyclic compounds via multiple (8-10) asymmetric centres in one single enzymatic step [PMID 14751299]. That clearly indicates the high stereospecificity of the enzyme involved in a series of intermediate reactions which mechanism has been thoroughly investigated [PMID 9746369]. The further decoration of β-amyrin towards the synthesis of soyasaponins involves hydroxylation and glycosylation reactions. In analogy to a series of similar oxidative reactions involved in the biosynthesis of brassinosteroids (brassinosteroid biosynthesis I, brassinosteroid biosynthesis II) the involvement of cytochrome P450 dependent monooxygenases have been expected for the formation of soysaponin [PMID 12644640] [PMID 14751299]. Just recently the characterization of a 24-hydroxylase being able to hydroxylate both β-amyrin to form olean-12-ene-3beta,24-diol and sophoradiol to generate soyasapogenol B has been reported [PMID 16478469]. The other steps of the pathway (C-22-hydroxylation) leading to soyasapogenol and/or relevant intermediates are also anticipated to be carried out by cytochrome P450's. The remaining reaction of the pathway concerns the attachment of glucuronic acid to the sapogenin leading to the formation of soyasapogenol B-3-O-β-glucuronide, the first step in a series of glycosylations that have not yet been experimentally distinguished. The catalyzing enzyme UDP-glucuronic acid:soyasapogenol glucuronosyltransferase (UGASGT) has been isolated from Glycine max and remains so far the only characterized glycosylation enzyme in the saponin biosynthesis [PMID 12172845].

Reactions in order:
1. (3S)-2,3-epoxy-2,3-dihydrosqualene => β-amyrin (EC 5.4.99.39; RXN-7570)
   enzyme: beta-amyrin synthase, encoded by Misin02G157000, Misin04G135000, Misin01G163000, Misin10G143800, MisinT063300, Misin04G135100, Misin13G061900, Misin07G125200, Misin07G144400
2. β-amyrin + a reduced two electron carrier + dioxygen => 24-hydroxy-β-amyrin + an oxidized electron carrier + H2O (EC 1.14.99.43; RXN-8082)
   no enzyme is linked to this step in the database
3. H+ + 24-hydroxy-β-amyrin + NADPH + dioxygen => soyasapogenol B + NADP+ + H2O (EC 1.14.13; RXN-8085)
   no enzyme is linked to this step in the database
4. H+ + β-amyrin + NADPH + dioxygen => sophoradiol + NADP+ + H2O (EC 1.14.13; RXN-8083)
   no enzyme is linked to this step in the database
   follows step 1
5. sophoradiol + a reduced two electron carrier + dioxygen => soyasapogenol B + an oxidized electron carrier + H2O (EC 1.14.99.43; RXN-8084)
   no enzyme is linked to this step in the database
6. UDP-α-D-glucuronate + soyasapogenol B => H+ + UDP + soyasapogenol B-3-O-β-glucuronide (EC 2.4.1.262; RXN-8086)
   no enzyme is linked to this step in the database
   follows step 3
7. UDP-α-D-galactose + soyasapogenol B-3-O-β-glucuronide => H+ + UDP + soyasaponin III (EC 2.4.1.272; RXN-12319)
   no enzyme is linked to this step in the database
8. UDP-β-L-rhamnose + soyasaponin III => H+ + UDP + soyasaponin I (EC 2.4.1.273; RXN-12320)
   enzyme: soyasaponin III rhamnosyltransferase, encoded by MisinT479500, Misin02G138800, Misin02G027400, Misin02G138600, Misin01G116200, Misin01G042200, Misin01G042400, Misin04G073600, Misin04G074900, Misin04G075000, MisinT266700, MisinT282000, MisinT282100, Misin04G075100, Misin04G103300, Misin01G136900, Misin04G293300, Misin03G183800, Misin03G090700, Misin04G202400, Misin03G184100, Misin03G058400, Misin03G058100, Misin06G324000, MisinT204800, Misin18G161700

Genes (35): Misin02G157000, Misin04G135000, Misin01G163000, Misin10G143800, MisinT063300, Misin04G135100, Misin13G061900, Misin07G125200, Misin07G144400, MisinT479500, Misin02G138800, Misin02G027400, Misin02G138600, Misin01G116200, Misin01G042200, Misin01G042400, Misin04G073600, Misin04G074900, Misin04G075000, MisinT266700, MisinT282000, MisinT282100, Misin04G075100, Misin04G103300, Misin01G136900, Misin04G293300, Misin03G183800, Misin03G090700, Misin04G202400, Misin03G184100, Misin03G058400, Misin03G058100, Misin06G324000, MisinT204800, Misin18G161700
